MapMan bin: Vesicle trafficking > Golgi-ER retrograde trafficking > Coat protein I (COPI) coatomer machinery > coat protein complex > subunit beta2
Species: Setaria italica
Database: MapMan bin assignment (PLAZA 5.0)
Identifier: 22.2.1.1.2
Parent bin: Vesicle trafficking > Golgi-ER retrograde trafficking > Coat protein I (COPI) coatomer machinery > coat protein complex

Genes assigned to this bin (3):
- Seita.1G040200
- Seita.4G032400
- Seita.4G227600
